Pathway: Ribosome biogenesis in eukaryotes - Methyloversatilis sp. RAC08
KEGG pathway metr03008
Organism: Methyloversatilis sp. RAC08 (Prokaryotes > Bacteria > Betaproteobacteria > Methyloversatilis)
Projected from a reference pathway through KEGG orthologs, so not all of it need apply to this organism.
Class: Genetic Information Processing > Translation

Ribosomes are the cellular factories responsible for making proteins. In eukaryotes, ribosome biogenesis involves the production and correct assembly of four rRNAs and about 80 ribosomal proteins. It requires hundreds of factors not present in the mature particle. In the absence of these proteins, ribosome biogenesis is stalled and cell growth is terminated even under optimal growth conditions. The primary pre-rRNA transcript is assembled into the 90S pre-ribosome, which contains both 40S and 60S assembly factors. Within this complex, the pre-rRNA is cleaved. pre-60S ribosomes are subjected to several sequential processing steps in the nucleoplasm involving numerous assembly intermediates before it is exported to the cytoplasm and matured into the 60S ribosomal subunit. The pre-40S ribosome is matured to the small ribosomal subunit in the cytoplasm by cleavage.

Genes:
- rnc (BSY238_3432): ribonuclease III [K03685; EC 3.1.26.3]
- BSY238_2986: exonuclease family protein [K13288; EC 3.1.-.-]
